Ligand: FGFBP1
Organism: Macaca mulatta

Receptors in cell-cell communication lists:
1. NRP1: listed by ConnectomeDB2025; inferred from the human pair; PMID 15695515